Pathway: Glutathione metabolism - Bifidobacterium pseudolongum
KEGG pathway bpsp00480
Organism: Bifidobacterium pseudolongum (Prokaryotes > Bacteria > Actinomycetota > Bifidobacterium)
The steps and any description are KEGG's general ones. This genome's genes are matched to them by orthology.
Class: Metabolism > Metabolism of other amino acids

[Reactions]
  L-Glutamate => gamma-L-Glutamyl-L-cysteine. ATP + L-Glutamate + L-Cysteine <=> ADP + Orthophosphate + gamma-L-Glutamyl-L-cysteine (R00894, EC 6.3.2.2). Catalysed by glutamate---cysteine ligase: AH67_07105.
  Cys-Gly => Glycine + L-Cysteine. Cys-Gly + H2O <=> L-Cysteine + Glycine (R00899, EC 3.4.11.2). Catalysed by aminopeptidase N: AH67_07205.
  R-S-Cysteinylglycine => S-Substituted L-cysteine + Glycine. R-S-Cysteinylglycine + H2O <=> S-Substituted L-cysteine + Glycine (R04951, EC 3.4.11.2). Catalysed by aminopeptidase N: AH67_07205.
  NADP+ => NADPH. Isocitrate + NADP+ <=> 2-Oxoglutarate + CO2 + NADPH + H+ (R00267, EC 1.1.1.42). Catalysed by isocitrate dehydrogenase: AH67_04175.
  NADP+ => NADPH. 6-Phospho-D-gluconate + NADP+ <=> D-Ribulose 5-phosphate + CO2 + NADPH + H+ (R01528, EC 1.1.1.44). Catalysed by 6-phosphogluconate dehydrogenase: AH67_05705.
